CoA synthesis in Slackia equolifaciens DSM 24851
Subsystem of AGORA2 Slackia equolifaciens DSM 24851, a genome-scale metabolic model of Slackia equolifaciens DSM 24851, version 2.01. It holds 8 reactions and 9 genes.

1. acyl-carrier protein synthase, EC 2.7.8.7
   apoprotein + CoA -> acyl carrier protein + H+ + adenosine 3,5-bismonophosphate(4-)  (cytosol)
   Genes: Slackia_equolifaciens_DSM_24851__.RAST.CDS.1182 or Slackia_equolifaciens_DSM_24851__.RAST.CDS.394

2. 2 dehydropantoate 2 reductase, EC 1.1.1.169
   2-Dehydropantoate + H+ + NADPH <-> NADP+ + (R)-Pantoate  (cytosol)
   Genes: Slackia_equolifaciens_DSM_24851__.RAST.CDS.1319 or Slackia_equolifaciens_DSM_24851__.RAST.CDS.1998

3. Pantothenate Kinase, EC 2.7.1.33
   ATP + (R)-Pantothenate -> D-4-Phosphopantothenate + ADP + H+  (cytosol)
   Genes: Slackia_equolifaciens_DSM_24851__.RAST.CDS.590

4. Phosphopantothenate-Cysteine Ligase, EC 6.3.2.-, 6.3.2.5
   D-4-Phosphopantothenate + ATP + L-cysteine -> N-((R)-4-Phosphopantothenoyl)-L-cysteine + AMP + H+ + Diphosphate  (cytosol)
   Genes: Slackia_equolifaciens_DSM_24851__.RAST.CDS.712 or Slackia_equolifaciens_DSM_24851__.RAST.CDS.591

5. Phosphopantothenoylcysteine Decarboxylase, EC 4.1.1.36
   N-((R)-4-Phosphopantothenoyl)-L-cysteine + H+ -> CO2 + Pantetheine 4-phosphate  (cytosol)
   Genes: (Slackia_equolifaciens_DSM_24851__.RAST.CDS.712 or Slackia_equolifaciens_DSM_24851__.RAST.CDS.591) and (Slackia_equolifaciens_DSM_24851__.RAST.CDS.591 or Slackia_equolifaciens_DSM_24851__.RAST.CDS.712)

6. Phosphopantetheine Adenylyltransferase (Ec 2.7.7.3)
   ATP + H+ + Pantetheine 4-phosphate -> Dephospho-CoA + Diphosphate  (cytosol)
   Genes: Slackia_equolifaciens_DSM_24851__.RAST.CDS.751

7. Dephospho Coenzyme A Kinase, EC 2.7.1.24
   ATP + Dephospho-CoA -> ADP + CoA + H+  (cytosol)
   Genes: Slackia_equolifaciens_DSM_24851__.RAST.CDS.317

8. (R)-4-Phosphopantothenate:L-Cysteine Ligase Ec:6.3.2.5
   D-4-Phosphopantothenate + CTP + L-cysteine -> N-((R)-4-Phosphopantothenoyl)-L-cysteine + CMP + H+ + Diphosphate  (cytosol)
   Genes: Slackia_equolifaciens_DSM_24851__.RAST.CDS.712 or Slackia_equolifaciens_DSM_24851__.RAST.CDS.591